One subsystem of EMBL GEMs Richelia intracellularis HH01, a genome-scale metabolic model of Richelia intracellularis HH01: 4 reactions and 2 genes.
The model file names no subsystems; reactions are grouped by the subsystem or pathway that their identifiers have in BiGG, VMH, KEGG or MetaCyc, so a group may be only a fragment of its pathway.

- Agmatine + H2O -> H+ + Ammonium + N-Carbamoylputrescine in the cytosol. Agmatine deaminase (EC 3.5.3.12), encoded by WP_008231658.1.
- 2 H+ + 2 H2O + N-Carbamoylputrescine -> Bicarbonate + Ammonium + Putrescine in the cytosol. N-carbamoylputrescine amidohydrolase, no gene assigned.
- CO2 + 5,10-Methylenetetrahydrofolate + NADH + Ammonium -> Glycine + NAD+ + 5,6,7,8-Tetrahydrofolate in the cytosol. GLYCL 2 (EC 2.1.2.10), encoded by WP_044304264.1.
- 3 Ubiquinol-8 [cytosol] + 2 H+ [periplasm] + Nitrite [periplasm] -> 3 Ubiquinone-8 [cytosol] + 2 H2O [periplasm] + Ammonium [periplasm]. Nitrite Reductase (Ubiquinole-8, periplasm), no gene assigned.

Subsystem: Nitrogen metabolism